EMBL GEMs Streptomyces albus subsp albus NRRL B 1811, a genome-scale metabolic model of Streptomyces albus subsp albus NRRL B 1811: subsystems with one or two reactions
The model file names no subsystems; reactions are grouped by the subsystem or pathway that their identifiers have in BiGG, VMH, KEGG or MetaCyc, so a group may be only a fragment of its pathway.

Benzoate degradation
- CoA + 3-Oxoadipyl-CoA => Acetyl-CoA + Succinyl-CoA in the cytosol. 3-oxoadipyl-CoA thiolase (EC 2.3.1.174), encoded by NR995_RS06645 or NR995_RS04145.

Urea cycle and metabolism of amino groups
- 4-Aminobutanal + H2O + NADP+ => 4-Aminobutanoate + 2 H+ + NADPH in the cytosol. 4-Aminobutyraldehyde:NAD+ oxidoreductase (EC 1.2.1.3), encoded by exaC.

Aminosugars metabolism
- N-Acetyl-D-glucosamine 6-phosphate <=> N-Acetyl-D-glucosamine 1-phosphate in the cytosol. Phosphoacetylglucosamine mutase (EC 5.4.2.3), encoded by glmM.

Pyruvate Met
- Acetyl phosphate + H2O => Acetate + H+ + Phosphate in the cytosol. Acylphosphatase (2) (EC 3.6.1.7), encoded by NR995_RS18535.

Nucleotides
- DAMP + DATP <=> 2 DADP in the cytosol. Adenylate kinase (d form), encoded by NR995_RS12725.
- ATP + H+ + Sulfate => Adenosine 5'-phosphosulfate + Diphosphate in the cytosol. Sulfate adenylyltransferase (EC 2.7.7.4), encoded by NR995_RS06375 and cysD.

Purine synthesis
- Adenosine + GTP => AMP + GDP + H+ in the cytosol. Adenosine kinase, encoded by NR995_RS23845.
- Adenosine + DGTP => AMP + DGDP + H+ in the cytosol. Adenosine kinase, encoded by NR995_RS23845.

Coenzymes and prosthetic groups
- 5-amino-1-(5-phospho-D-ribosyl)imidazole + H2O => 4-Amino-5-hydroxymethyl-2-methylpyrimidine + Glycolaldehyde + 0.5 O2 + Phosphate in the cytosol. 4 amino 5 hydroxymethyl 2 methylpyrimidine synthetase, encoded by thiC.
- Dethiobiotin + 2 Sulfur => Biotin + H+ + Hydrogen sulfide in the cytosol. Biotin synthase (EC 2.8.1.6), encoded by WP_031175462.1.

IMP Biosynthesis
- 5-amino-1-(5-phospho-D-ribosyl)imidazole + CO2 <=> 5-amino-1-(5-phospho-D-ribosyl)imidazole-4-carboxylate + H+ in the cytosol. Phosphoribosylaminoimidazole carboxylase (EC 4.1.1.21), encoded by (NR995_RS19780 and NR995_RS19580) or (NR995_RS19580 and WP_041969057.1).

Purine metabolism
- Allantoin [extracellular space] + H+ [extracellular space] <=> Allantoin [cytosol] + H+ [cytosol]. Allantoin transport in via proton symport, encoded by WP_016471558.1.
- ATP + IDP => ADP + ITP in the cytosol. Nucleoside diphosphate kinase  ATPIDP (EC 2.7.4.6), encoded by WP_016468965.1.

Ubiquinone Biosynthesis
- 2-Demethylmenaquinone 8 + S-Adenosyl-L-methionine + H+ => S-Adenosyl-L-homocysteine + Menaquinol 8 in the cytosol. S-adenosylmethione:2-demthylmenaquinone methyltransferase (menaquinone 8), encoded by NR995_RS13335.

Glycine, serine and threonine metabolism
- Betaine aldehyde + H2O + NAD+ => Glycine betaine + 2 H+ + NADH in the cytosol. Betaine-aldehyde dehydrogenase (EC 1.2.1.8), encoded by NR995_RS02760 or WP_031175604.1 or WP_031175836.1.
- Glycine + H+ + Lipoylprotein => CO2 + S Aminomethyldihydrolipoylprotein in the cytosol. Glycine-cleavage complex (EC 1.4.4.2), encoded by gcvP.

Alternate Carbon and Nitrogen source, Amines and Polyamines Metabolism
- Betaine aldehyde + H2O + NADP+ => Glycine betaine + 2 H+ + NADPH in the cytosol. Betaine-aldehyde dehydrogenase (EC 1.2.1.8), encoded by NR995_RS02760 or WP_031175604.1 or WP_031175836.1.

Butanoate metabolism
- NAD+ + R R 2 3 Butanediol <=> H+ + NADH + R Acetoin in the cytosol. R R  butanediol dehydrogenase (EC 1.1.1.4), encoded by NR995_RS00710.
- CO2 + H2O <=> H+ + Bicarbonate in the cytosol. HCO3 equilibration reaction (EC 4.2.1.1), encoded by NR995_RS26675 or NR995_RS26670 or NR995_RS02670 or NR995_RS00420 (can also be spontaneous).

Other Amino Acid Metabolism
- Choline + NAD+ => Betaine aldehyde + H+ + NADH in the cytosol. Choline dehydrogenase (EC 1.1.1.1), encoded by NR995_RS12230 or NR995_RS03120.
- D-Alanine + H2O + O2 => Hydrogen peroxide + Ammonium + Pyruvate in the cytosol. D amino acid oxidase (EC 1.4.3.3), encoded by NR995_RS04655 or NR995_RS30985.

Secondary transporters
- 2-Dehydro-3-deoxy-D-gluconate [extracellular space] + H+ [extracellular space] <=> 2-Dehydro-3-deoxy-D-gluconate [cytosol] + H+ [cytosol]. 2-dehydro-3-deoxy-D-gluconate transport via proton symport, reversible, no gene assigned.
- H+ [extracellular space] + D-Sorbitol [extracellular space] => H+ [cytosol] + D-Sorbitol [cytosol]. D sorbitol transport in via proton symport, no gene assigned.

Folate biosynthesis
- Dihydroneopterin => Glycolaldehyde + 2 Amino 4 hydroxy 6 hydroxymethyl 7 8 dihydropteridine in the cytosol. Dihydroneopterin aldolase, no gene assigned.

UTP/CTP de novo Synthesis
- (S)-Dihydroorotate + Menaquinone 6 <=> Orotate + Menaquinol 6 in the cytosol. DHORD3 (EC 1.3.3.1), encoded by NR995_RS28010.

Phenylacetyl-CoA pathway
- CoA + 2 H2O + 1,2-Dihydroxy-1,2-dihydrophenylacetyl-CoA => (3S)-3-Hydroxyadipyl-CoA + Acetyl-CoA + H+ + H2 in the cytosol. 1,2-Dihydroxy-1,2-dihydrophenylacetyl-CoA Hydratase/Isomerase/Ketothiolase complex, encoded by NR995_RS26455 and NR995_RS04145 and WP_031175601.1.

Riboflavin metabolism
- GTP + 3 H2O => Formate + 2 H+ + Diphosphate + 2 5 Diamino 6 hydroxy 4 5 phosphoribosylamino pyrimidine in the cytosol. GTP cyclohydrolase II, encoded by NR995_RS30170 or NR995_RS28190.
- H+ + H2O + 2 5 Diamino 6 hydroxy 4 5 phosphoribosylamino pyrimidine => 5-Amino-6-(5'-phosphoribosylamino)uracil + Ammonium in the cytosol. Diaminohydroxyphosphoribosylaminopyrimidine deaminase, encoded by ribD.

Methane metabolism
- Formate + NAD+ => CO2 + NADH in the cytosol. Formate dehydrogenase (EC 1.2.1.2), encoded by WP_031026211.1 and WP_031175570.1.

Energy Metabolism
- 2 Flavodoxin reduced + H+ + NADH + 2 NADP+ <=> 2 Flavodoxin semi oxidized + NAD+ + 2 NADPH in the cytosol. Flavodoxin : nadp reductase, no gene assigned.

Respiratory chain
- NADP+ + Reduced ferredoxin <=> H+ + NADPH + Oxidized ferredoxin in the cytosol. FRDO (EC 1.18.1.2), encoded by WP_031175782.1 and NR995_RS13160.

One carbon pool by folate
- 5,6,7,8-Tetrahydrofolate + S Aminomethyldihydrolipoylprotein => 5,10-Methylenetetrahydrofolate + Ammonium + Dihydrolipolprotein in the cytosol. Glycine cleavage complex (EC 2.1.2.10), encoded by gcvT or (gcvH and gcvT).

Terpenoid backbone biosynthesis
- Hydroxymethylglutaryl CoA => Acetoacetate + Acetyl-CoA in the cytosol. Hydroxymethylglutaryl-CoA lyase (EC 4.1.3.4), encoded by WP_033229907.1.

ICIT transport
- H+ [extracellular space] + Isocitrate [extracellular space] <=> H+ [cytosol] + Isocitrate [cytosol]. Isocitrate transport inout via proton symport, encoded by NR995_RS14150.

Fatty acid elongation
- Acetyl-CoA + 20 H+ + 7 Malonyl-CoA + 14 NADPH => 7 CO2 + 8 CoA + 6 H2O + Hexadecanoate (n-C16:0) + 14 NADP+ in the cytosol. B-ketoacyl synthetase (palmitate, n-C16:0) (EC 2.3.1.85), encoded by fabF and WP_031175181.1.

Channel-type facilitator
- Potassium [cytosol] + H+ [extracellular space] => H+ [cytosol] + Potassium [extracellular space]. Potassium transport out via proton antiport, encoded by NR995_RS28110 or WP_016468390.1 or NR995_RS24525 or NR995_RS24520 or NR995_RS03410 or WP_031175201.1.

Photosynthesis
- H+ + NADPH + 0.5 O2 => H2O + NADP+ in the cytosol. Mehler reaction (EC 1.6.3.2), encoded by WP_041968905.1.

Inositol phosphate metabolism
- D-Glucose 6-phosphate => 1D-myo-Inositol 1-phosphate in the cytosol. Myo Inositol 1 phosphate synthase (EC 5.5.1.4), encoded by WP_016470713.1 or NR995_RS16150.

1 2 Propanediol Catabolism
- CoA + NAD+ + Propanal <=> H+ + NADH + Propanoyl-CoA in the cytosol. Methylmalonate-semialdehyde dehydrogenase (propanol) (EC 1.2.1.87), no gene assigned.

Inositol Metabolism
- CoA + Malonate semialdehyde + NAD+ => Acetyl-CoA + CO2 + NADH in the cytosol. Methylmalonate-semialdehyde dehydrogenase (malonic semialdehyde) (EC 1.2.1.27), encoded by NR995_RS21020.

Mannitol Metabolism
- NAD+ + D-Mannitol => D-Fructose + H+ + NADH in the cytosol. Mannitol dehydrogenase (fructose) (EC 1.1.1.67), encoded by WP_016471148.1.
- NAD+ + D-Mannitol <=> H+ + D-Mannose + NADH in the cytosol. Mannitol dehydrogenase (EC 1.1.1.255), encoded by WP_016471148.1.

Sugar Metabolism
- Maltoheptaose => Maltooligosyltrehalose in the cytosol. MOTS, no gene assigned.
- H2O + Maltooligosyltrehalose => Maltopentaose + Trehalose in the cytosol. MOTH, no gene assigned.

NAD Metabolism
- ATP + Deamino-NAD+ + L-Glutamine + H2O => AMP + L-Glutamate + H+ + NAD+ + Diphosphate in the cytosol. Nicotinate-mononucleotide adenylyltransferase (EC 6.3.5.1), encoded by NR995_RS23285.
- H2O + NMN => Phosphate + N Ribosylnicotinamide C11H15N2O5 in the cytosol. Nicotinamide ribonucleotide phosphohydrolase (EC 3.1.3.5), no gene assigned.

Nicotinate and nicotinamide metabolism
- H+ + Nicotinate + 5-Phospho-alpha-D-ribose 1-diphosphate => Nicotinate D-ribonucleotide + Diphosphate in the cytosol. NAPRTase (EC 2.4.2.11), encoded by NR995_RS20400.

Other
- H+ + Ammonia <=> Ammonium in the cytosol. Ammomnium proton dissociation, spontaneous (no gene).

Biomass and maintenance functions
- ATP + H2O => ADP + H+ + Phosphate in the cytosol. Nucleoside-triphosphatase (ATP) (EC 3.6.4.9), encoded by arc or NR995_RS21635 or NR995_RS09070 or rsgA or WP_031176287.1.
- ATP + H2O => ADP + H+ + Phosphate in the cytosol. ATP maintenance requirement (EC 3.6.1.15, 3.6.1.3, 3.6.1.5), spontaneous (no gene).

Nitrite metabolism
- Nitrate + Reduced thioredoxin => H2O + Nitrite + Oxidized thioredoxin in the cytosol. NTRARz, encoded by NR995_RS11290.

Gluconeogenesis
- H+ + Pyruvate + Lipoamide => CO2 + S-Acetyldihydrolipoamide in the cytosol. Pyruvate dehydrogenase (lipoamide) (EC 1.2.4.1), encoded by NR995_RS15710 and pdhA.
- CoA + S-Acetyldihydrolipoamide <=> Acetyl-CoA + Dihydrolipoamide in the cytosol. Pyruvate dehydrogenase (dihydrolipoamide) reversible (EC 2.3.1.12), encoded by NR995_RS15765.

Phenylalanine metabolism
- H2 + O2 + Phenylacetyl-CoA => 1,2-Dihydroxy-1,2-dihydrophenylacetyl-CoA in the cytosol. Phenylacetyl-CoA oxygenase/reductase, encoded by paaB and WP_016472019.1 and NR995_RS15840 and paaA and WP_078565945.1.

Respiration
- ATP + Diphosphate => ADP + Inorganic triphosphate in the cytosol. Polyphosphate kinase, encoded by NR995_RS17315.

CoA Biosynthesis
- D-4'-Phosphopantothenate + ATP + L-Cysteine => N-((R)-4-Phosphopantothenoyl)-L-cysteine + AMP + H+ + Diphosphate in the cytosol. 4'-Phosphopantothenate:L-cysteine ligase (EC 6.3.2.5), encoded by WP_078565624.1.

Vitamin B6 metabolism
- O2 + Pyridoxine => Hydrogen peroxide + Pyridoxal in the cytosol. Pyridoxine oxidase (EC 1.4.3.5), encoded by pdxH.

Pyridoxine Metabolism
- 2 Hydrogen peroxide + Pyridoxamine => 2 H2O + Ammonium + 0.5 O2 + Pyridoxal in the cytosol. Pyridoxal oxidase (EC 1.4.3.5), encoded by pdxH.

Alternate Carbon source
- H2O + Raffinose => D-Fructose + Melibiose in the periplasm. Raffinose hydrolase (EC 3.2.1.26), no gene assigned.

Pentose and glucuronate interconversions
- H+ [extracellular space] + Ribitol [extracellular space] => H+ [cytosol] + Ribitol [cytosol]. Ribitol transport in via proton symporter, encoded by NR995_RS13390.
- NAD+ + Ribitol <=> H+ + NADH + D-Ribulose in the cytosol. Ribitol dehydrogenase (EC 1.1.1.56), encoded by NR995_RS18955.

Cofactor Metabolism
- Fe2+ + Sirohydrochlorin 2 => 2 H+ + Siroheme in the cytosol. SHCHF2, encoded by cobA.

Alanine, aspartate and glutamate metabolism
- Pyruvate + L-Serine <=> L-Alanine + Hydroxypyruvate in the cytosol. Serine-pyruvate aminotransferase (EC 2.6.1.51), encoded by NR995_RS30425.

Oxidoreduction of electron transfer metabolites
- H+ + NADPH + Succinyl-CoA <=> CoA + NADP+ + Succinic semialdehyde in the cytosol. Succinyl-coA reductase (NADPH) (EC 1.2.1.76), encoded by WP_031175604.1.

Cofactor and Prosthetic Group Metabolism
- Hydrogen peroxide + Reduced thioredoxin => 2 H2O + Oxidized thioredoxin in the cytosol. Hydrogen peroxide reductase (thioredoxin) (EC 1.11.1.16), encoded by (bcp and trxA) or (bcp and trxA).

Thiamine metabolism
- H2O + Thiamin => 4-Amino-5-hydroxymethyl-2-methylpyrimidine + 4-Methyl-5-(2-hydroxyethyl)-thiazole + H+ in the cytosol. Thiaminase (EC 3.5.99.2), encoded by WP_031176417.1.

Tryptophan metabolism
- 2-Oxoglutarate + L-Tryptophan <=> L-Glutamate + Indolepyruvate in the cytosol. Tryptophan transaminase (EC 2.6.1.27), encoded by NR995_RS11025 or WP_016472685.1 or WP_031175920.1 or WP_031175935.1.

UREA CYCLE
- 2 H+ + H2O + Urea => CO2 + 2 Ammonium in the cytosol. Urease (EC 3.5.1.5), encoded by (NR995_RS29255 and NR995_RS08855 and NR995_RS29250) or (NR995_RS29255 and NR995_RS29250 and WP_031175458.1).